A KEGG organism pathway
Organism: Anaerosinus gibii (Prokaryotes > Bacteria > other Bacillota > Anaerosinus)
Derived from the reference map by orthology, which does not show that the pathway is active here.
Only part of this genome's gene assignments is listed here.

Genes:
- ligA (P3F81_04475): NAD-dependent DNA ligase LigA [K01972; EC 6.5.1.2]
- polA (P3F81_07470): DNA polymerase I [K02335; EC 2.7.7.7]
- P3F81_03990: AAA family ATPase [K03657; EC 5.6.2.4]
- pcrA (P3F81_04470): DNA helicase PcrA [K03657; EC 5.6.2.4]
- uvrA (P3F81_10695): excinuclease ABC subunit A [K03701]
- uvrB (P3F81_10700): excinuclease ABC subunit B [K03702]
- uvrC (P3F81_10655): excinuclease ABC subunit C [K03703]
- mfd (P3F81_03135): transcription-repair coupling factor [K03723; EC 5.6.2.4]

The pathway described above: Nucleotide excision repair - Anaerosinus gibii
KEGG pathway sgbi03420
Class: Genetic Information Processing > Replication and repair
